A KEGG organism pathway
Organism: Pradoshia sp. D12 (Prokaryotes > Bacteria > Bacilli > Pradoshia)
Genes are placed on KEGG's reference pathway by orthology. The organism may not use every step.

[Reaction sequence 1]
Step 1: Acetyl-CoA + Oxaloacetate <=> Citrate. Citrate + CoA <=> Acetyl-CoA + H2O + Oxaloacetate (R00351, EC 2.3.3.1, 2.3.3.5). Catalysed by citrate synthase: citZ (F7984_15150).
Step 2: Citrate <=> cis-Aconitate. Citrate <=> cis-Aconitate + H2O (R01325, EC 4.2.1.3). Catalysed by aconitate hydratase: acnA (F7984_08940).
Step 3: cis-Aconitate <=> Isocitrate. Isocitrate <=> cis-Aconitate + H2O (R01900, EC 4.2.1.3). Catalysed by aconitate hydratase: acnA.
Step 4: Isocitrate => Glyoxylate. Isocitrate <=> Succinate + Glyoxylate (R00479, EC 4.1.3.1). Catalysed by isocitrate/methylisocitrate lyase: aceA (F7984_01945).
Step 5: Acetyl-CoA + Glyoxylate <=> (S)-Malate. (S)-Malate + CoA <=> Acetyl-CoA + H2O + Glyoxylate (R00472, EC 2.3.3.9). Catalysed by malate synthase: aceB (F7984_01940).
Step 6: (S)-Malate <=> Oxaloacetate. (S)-Malate + NAD+ <=> Oxaloacetate + NADH + H+ (R00342, EC 1.1.1.37). Catalysed by malate dehydrogenase: mdh (F7984_15140).

[Reaction sequence 2]
Step 1: Propanoyl-CoA => (S)-Methylmalonyl-CoA. ATP + Propanoyl-CoA + HCO3- <=> ADP + Orthophosphate + (S)-Methylmalonyl-CoA (R01859, EC 6.4.1.3). Catalysed by propionyl-CoA carboxylase beta subunit: F7984_13090.
Step 2: (S)-Methylmalonyl-CoA => (R)-Methylmalonyl-CoA. (R)-Methylmalonyl-CoA <=> (S)-Methylmalonyl-CoA (R02765, EC 5.1.99.1). Catalysed by methylmalonyl-CoA/ethylmalonyl-CoA epimerase: mce (F7984_13095).
Step 3: (R)-Methylmalonyl-CoA <=> Succinyl-CoA (R00833, EC 5.4.99.2). Catalysed by methylmalonyl-CoA mutase: scpA (F7984_13140), F7984_13145.

[Further reactions]
* Acetyl-CoA => Acetoacetyl-CoA. 2 Acetyl-CoA <=> CoA + Acetoacetyl-CoA (R00238, EC 2.3.1.9). Catalysed by acetyl-CoA C-acetyltransferase: F7984_10180, F7984_18195.
* (2S)-Ethylmalonyl-CoA <=> (2R)-Ethylmalonyl-CoA (R09979, EC 5.1.99.1). Catalysed by methylmalonyl-CoA/ethylmalonyl-CoA epimerase: mce.
* 2-Phosphoglycolate => Glycolate. 2-Phosphoglycolate + H2O <=> Glycolate + Orthophosphate (R01334, EC 3.1.3.18). Catalysed by phosphoglycolate phosphatase: F7984_02980.
* Hydrogen peroxide => Oxygen. 2 Hydrogen peroxide <=> Oxygen + 2 H2O (R00009, EC 1.11.1.6). Catalysed by catalase: F7984_05285, F7984_07910, F7984_08235.
* Glycine => L-Serine. 5,10-Methylenetetrahydrofolate + Glycine + H2O <=> Tetrahydrofolate + L-Serine (R00945, EC 2.1.2.1). Catalysed by glycine hydroxymethyltransferase: F7984_18065.
* Glycine => Ammonia. Glycine + Tetrahydrofolate + NAD+ <=> 5,10-Methylenetetrahydrofolate + Ammonia + CO2 + NADH + H+ (R01221, EC 1.4.1.27). Catalysed by glycine cleavage system P protein (glycine dehydrogenase) subunit 1: F7984_13455; glycine cleavage system P protein (glycine dehydrogenase) subunit 2: F7984_13450; dihydrolipoyl dehydrogenase: lpdA (F7984_06085), lpdA (F7984_13170); glycine cleavage system T protein (aminomethyltransferase): gcvT (F7984_13460); glycine cleavage system H protein: gcvH (F7984_16535).
* L-Glutamate => L-Glutamine. ATP + L-Glutamate + Ammonia <=> ADP + Orthophosphate + L-Glutamine (R00253, EC 6.3.1.2). Catalysed by glutamine synthetase: glnA (F7984_08315).
* D-Glycerate => 2-Phospho-D-glycerate. D-Glycerate + ATP <=> 2-Phospho-D-glycerate + ADP (R08572, EC 2.7.1.165). Catalysed by glycerate 2-kinase: F7984_18620.
* Acetate => Acetyl-CoA. ATP + Acetate + CoA <=> AMP + Diphosphate + Acetyl-CoA (R00235, EC 6.2.1.1). Catalysed by acetyl-CoA synthetase: F7984_08765, F7984_09390, F7984_15320, acsA (F7984_15395).
* 4-Hydroxy-2-oxoglutarate <=> Pyruvate + Glyoxylate (R00470, EC 4.1.3.42). Catalysed by 2-dehydro-3-deoxyphosphogluconate aldolase / (4S)-4-hydroxy-2-oxoglutarate aldolase: eda (F7984_09715), F7984_16970.
* N-Formylderivatives => Formate. 10-Formyltetrahydrofolate + H2O <=> Formate + Tetrahydrofolate (R00944, EC 3.5.1.10). Catalysed by formyltetrahydrofolate deformylase: purU (F7984_18510).
* N-Formylderivatives => Formate. L-Formylkynurenine + H2O <=> Formate + L-Kynurenine (R01959, EC 3.5.1.9). Catalysed by arylformamidase: F7984_12820.

[Compounds on the reference map, across all species]
Oxygen; CO2; Ammonia; Pyruvate; Acetyl-CoA; L-Glutamate; 2-Oxoglutarate; Hydrogen peroxide; Acetate; Oxaloacetate; Glycine; Succinate; Glyoxylate; Formate; L-Glutamine; L-Serine; Succinyl-CoA; Propanoyl-CoA; Glycerone phosphate; Butanoyl-CoA; (S)-Malate; Citrate; Glycolate; Hydroxypyruvate; 3-Phospho-D-glycerate; Oxalate; D-Glycerate; Glycolaldehyde; Isocitrate; Oxalyl-CoA; Acetoacetyl-CoA; cis-Aconitate; meso-Tartaric acid; 2-Phospho-D-glycerate; (S)-Methylmalonyl-CoA; Formyl-CoA; Crotonoyl-CoA; Pentanoyl-CoA; (R,R)-Tartaric acid; Dihydroxyfumarate; 2-Phosphoglycolate; 4-Hydroxy-2-oxoglutarate; 2-Hydroxy-3-oxopropanoate; D-Ribulose 1,5-bisphosphate; (R)-Methylmalonyl-CoA; Ethylene glycol; Mesaconate; 3-Ethylmalate; 3-Oxalomalate; 3-Propylmalate; Formyl phosphate; 2-Hydroxy-3-oxoadipate; 2-Hydroxy-3-oxosuccinate; trans-2,3-Epoxysuccinate; (R)-3-Hydroxybutanoyl-CoA; L-threo-3-Methylaspartate; L-Malyl-CoA; L-erythro-3-Methylmalyl-CoA; 2-Methylfumaryl-CoA; N-Formylderivatives; (2S)-Ethylmalonyl-CoA; (2S)-Methylsuccinyl-CoA; (2R)-Ethylmalonyl-CoA; D-Ribulose 1-phosphate

The pathway described above: Glyoxylate and dicarboxylate metabolism - Pradoshia sp. D12
KEGG pathway prd00630
Class: Metabolism > Carbohydrate metabolism

[Modules complete in this genome]
* Glyoxylate cycle (M00012)
* Glycine cleavage system (M00621)

[Related pathways]
* Glycolysis / Gluconeogenesis; Citrate cycle (TCA cycle); Pentose phosphate pathway; Ascorbate and aldarate metabolism; Fatty acid degradation; Purine metabolism; Alanine, aspartate and glutamate metabolism; Glycine, serine and threonine metabolism; Pyruvate metabolism; Carbon fixation by Calvin cycle; Vitamin B6 metabolism; Nitrogen metabolism
